Organism: Grimontia marina. Proteins placed by automatic annotation (unreviewed entries).

Sub-pathway: 2-hydroxy-3-oxobutyl phosphate from D-ribulose 5-phosphate
Step 1 of 1: 3,4-dihydroxy-2-butanone-4-phosphate synthase (EC 4.1.99.12). Genes: ribBA (GMA8713_01909, A0A128F498), ribB (GMA8713_04630, A0A128FK19)
  D-ribulose 5-phosphate = (2S)-2-hydroxy-3-oxobutyl phosphate + formate + H(+) [RHEA:18457]

Sub-pathway: 5-amino-6-(D-ribitylamino)uracil from GTP
Step 1 of 4: GTP cyclohydrolase II (EC 3.5.4.25). Genes: ribA (GMA8713_02273, A0A128F730)
  GTP + 4 H2O = 2,5-diamino-6-hydroxy-4-(5-phosphoribosylamino)-pyrimidine + formate + 2 phosphate + 3 H(+) [RHEA:23704]
Step 2 of 4: diaminohydroxyphosphoribosylaminopyrimidine deaminase (EC 3.5.4.26); 5-amino-6-(5-phosphoribosylamino)uracil reductase (EC 1.1.1.193). Genes: ribD_1 (GMA8713_01907, A0A128F4B7)
  2,5-diamino-6-hydroxy-4-(5-phosphoribosylamino)-pyrimidine + H2O + H(+) = 5-amino-6-(5-phospho-D-ribosylamino)uracil + NH4(+) [RHEA:21868]
  5-amino-6-(5-phospho-D-ribitylamino)uracil + NADP(+) = 5-amino-6-(5-phospho-D-ribosylamino)uracil + NADPH + H(+) [RHEA:17845]

Sub-pathway: riboflavin from 2-hydroxy-3-oxobutyl phosphate and 5-amino-6-(D-ribitylamino)uracil
Step 1 of 2: 6,7-dimethyl-8-ribityllumazine synthase (EC 2.5.1.78). Genes: ribE_2 (GMA8713_01910, A0A128F520)
  (2S)-2-hydroxy-3-oxobutyl phosphate + 5-amino-6-(D-ribitylamino)uracil = 6,7-dimethyl-8-(1-D-ribityl)lumazine + phosphate + 2 H2O + H(+) [RHEA:26152]

Pathway: riboflavin biosynthesis (cofactor biosynthesis) in Grimontia marina.
